Purine metabolism in unclassified Clostridioides (metagenomic species pangenome msp_1908)
Subsystem of Gut microbiome atlas model msp_1908, a genome-scale metabolic model of unclassified Clostridioides (metagenomic species pangenome msp_1908). It holds 48 reactions.
The model file names no subsystems; reactions are grouped by the subsystem or pathway that their identifiers have in BiGG, VMH, KEGG or MetaCyc, so a group may be only a fragment of its pathway.

1. ATP phosphohydrolase (protein-secreting) (rxn00062), EC 3.6.1.3, 3.6.1.5, 3.6.1.8, 3.6.1.15, 3.6.3.1, 3.6.3.2, 3.6.3.3, 3.6.3.4, 3.6.3.5, 3.6.3.6, 3.6.3.7, 3.6.3.8, 3.6.3.9, 3.6.3.10, 3.6.3.11, 3.6.3.12, 3.6.3.14, 3.6.3.15, 3.6.3.16, 3.6.3.17, 3.6.3.18, 3.6.3.19, 3.6.3.20, 3.6.3.21, 3.6.3.22, 3.6.3.23, 3.6.3.24, 3.6.3.25, 3.6.3.26, 3.6.3.27, 3.6.3.28, 3.6.3.29, 3.6.3.30, 3.6.3.31, 3.6.3.32, 3.6.3.33, 3.6.3.34, 3.6.3.35, 3.6.3.36, 3.6.3.37, 3.6.3.38, 3.6.3.39, 3.6.3.40, 3.6.3.41, 3.6.3.42, 3.6.3.43, 3.6.3.44, 3.6.3.46, 3.6.3.47, 3.6.3.48, 3.6.3.49, 3.6.3.50, 3.6.3.51, 3.6.3.52, 3.6.3.53, 3.6.4.1, 3.6.4.2, 3.6.4.3, 3.6.4.4, 3.6.4.5, 3.6.4.6, 3.6.4.7, 3.6.4.8, 3.6.4.9, 3.6.4.10, 3.6.4.11, 3.6.1.-
   H2O + ATP -> ADP + Phosphate + H+  (cytosol)

2. Adenosine 5'-monophosphate phosphohydrolase (rxn00132), EC 3.1.3.5, 3.1.3.5
   H2O + AMP -> Phosphate + H+ + Adenosine  (cytosol)

3. ATP:adenosine 5'-phosphotransferase (rxn00134), EC 2.7.1.20, 2.7.1.74
   ATP + Adenosine -> ADP + AMP  (cytosol)

4. Adenosine:orthophosphate ribosyltransferase (rxn01138), EC 2.4.2.1
   Phosphate + H+ + Adenosine <-> Adenine + Ribose 1-phosphate  (cytosol)

5. AMP:pyrophosphate phosphoribosyltransferase (rxn00139), EC 2.4.2.7, 2.4.2.8
   PRPP + Adenine -> PPi + AMP  (cytosol)

6. Adenine aminohydrolase (rxn00926), EC 3.5.4.2
   H2O + H+ + Adenine -> NH3 + HYXN  (cytosol)

7. IMP:pyrophosphate phosphoribosyltransferase (rxn00836), EC 2.4.2.8
   PRPP + HYXN -> PPi + IMP  (cytosol)

8. Inosine 5'-monophosphate phosphohydrolase (rxn00831), EC 3.1.3.5, 3.1.3.5
   H2O + IMP -> Phosphate + H+ + Inosine  (cytosol)

9. inosine:orthophosphate ribosyltransferase (rxn01358), EC 2.4.2.1, 2.4.2.15
   Phosphate + H+ + Inosine <-> HYXN + Ribose 1-phosphate  (cytosol)

10. Deoxyinosine:orthophosphate ribosyltransferase (rxn01985), EC 2.4.2.1, 2.4.2.4
   Phosphate + H+ + Deoxyinosine <-> HYXN + deoxyribose-1-phosphate  (cytosol)

11. Deoxyguanosine:orthophosphate ribosyltransferase (rxn01446), EC 2.4.2.1, 2.4.2.4
   Phosphate + H+ + Deoxyguanosine <-> Guanine + deoxyribose-1-phosphate  (cytosol)

12. GMP:pyrophosphate phosphoribosyltransferase (rxn00915), EC 2.4.2.7, 2.4.2.8, 2.4.2.22
   PRPP + Guanine -> PPi + GMP  (cytosol)

13. ATP:(d)GMP phosphotransferase (rxn00239), EC 2.7.4.8
   ATP + GMP <-> ADP + GDP  (cytosol)

14. Guanosine 5'-monophosphate phosphohydrolase (rxn00913), EC 3.1.3.5, 3.1.3.5
   H2O + GMP -> Phosphate + H+ + Guanosine  (cytosol)

15. guanosine:orthophosphate ribosyltransferase (rxn01548), EC 2.4.2.1, 2.4.2.15
   Phosphate + H+ + Guanosine <-> Guanine + Ribose 1-phosphate  (cytosol)

16. Xanthosine:orthophosphate ribosyltransferase (rxn01649), EC 2.4.2.1
   Phosphate + H+ + Xanthosine <-> XAN + Ribose 1-phosphate  (cytosol)

17. Xanthosine-5'-phosphate:ammonia ligase (AMP-forming) (rxn00916), EC 6.3.4.1, 6.3.5.2
   ATP + NH3 + XMP <-> PPi + AMP + H+ + GMP  (cytosol)

18. Deoxyadenosine:orthophosphate ribosyltransferase (rxn01859), EC 2.4.2.1, 2.4.2.4
   Phosphate + H+ + Deoxyadenosine <-> Adenine + deoxyribose-1-phosphate  (cytosol)

19. IMP 1,2-hydrolase (decyclizing) (rxn00832), EC 3.5.4.10
   H2O + IMP <-> FAICAR  (cytosol)

20. IMP:NAD+ oxidoreductase (rxn00834), EC 1.1.1.205
   H2O + NAD + IMP <-> NADH + H+ + XMP  (cytosol)

21. Xanthosine-5'-phosphate:L-glutamine amido-ligase (AMP-forming) (rxn00917), EC 6.3.5.2
   H2O + ATP + L-Glutamine + XMP -> PPi + AMP + L-Glutamate + H+ + GMP  (cytosol)

22. Xanthosine 5'-phosphate phosphohydrolase (rxn01961), EC 3.1.3.5, 3.1.3.5
   H2O + XMP -> Phosphate + H+ + Xanthosine  (cytosol)

23. P1,P4-Bis(5'-adenosyl) tetraphosphate nucleotidohydrolase (rxn00133), EC 3.6.1.17
   H2O + AppppA -> ATP + AMP  (cytosol)

24. Guanosine 5'-triphosphate pyrophosphohydrolase (rxn00301), EC 3.6.1.8, 3.6.1.19
   H2O + GTP -> PPi + GMP  (cytosol)

25. GTP:pyruvate O2-phosphotransferase (rxn00304), EC 2.7.1.40
   GDP + Phosphoenolpyruvate -> Pyruvate + GTP  (cytosol)

26. Inosine 5'-triphosphate pyrophosphohydrolase (rxn00514), EC 3.6.1.8, 3.6.1.19
   H2O + ITP -> PPi + IMP  (cytosol)

27. 5-Phosphoribosylamine:pyrophosphate phosphoribosyltransferase (rxn00790), EC 2.4.2.14
   H2O + L-Glutamine + PRPP -> PPi + L-Glutamate + 5-Phosphoribosylamine  (cytosol)

28. 5-Phospho-D-ribosylamine:glycine ligase (ADP-forming) (rxn02895), EC 6.3.4.13
   ATP + Glycine + 5-Phosphoribosylamine -> ADP + Phosphate + H+ + GAR  (cytosol)

29. 10-Formyltetrahydrofolate:5'-phosphoribosylglycinamide (rxn03004), EC 2.1.2.2
   10-Formyltetrahydrofolate + GAR -> H+ + Tetrahydrofolate + N-Formyl-GAR  (cytosol)

30. 5'-Phosphoribosylformylglycinamide:L-glutamine amido-ligase (rxn03084), EC 6.3.5.3
   H2O + ATP + L-Glutamine + N-Formyl-GAR -> ADP + Phosphate + L-Glutamate + H+ + 5'-Phosphoribosylformylglycinamidine  (cytosol)

31. 2-(Formamido)-N1-(5-phosphoribosyl)acetamidine cyclo-ligase (rxn02937), EC 6.3.3.1
   ATP + 5'-Phosphoribosylformylglycinamidine <-> ADP + Phosphate + H+ + AIR  (cytosol)

32. N6-(1,2-Dicarboxyethyl)AMP AMP-lyase (rxn00800), EC 4.3.2.2
   Adenylosuccinate <-> AMP + Fumarate  (cytosol)

33. 1-(5'-Phosphoribosyl)-5-amino-4-(N-succinocarboxamide)-imidazole (rxn03136), EC 4.3.2.2
   SAICAR <-> Fumarate + AICAR  (cytosol)

34. P1,P4-Bis(5'-nucleosyl)-tetraphosphate nucleotidohydrolase (rxn00918), EC 3.6.1.17
   H2O + GppppG -> GTP + GMP  (cytosol)

35. P1,P4-Bis(5'-nucleosyl)-tetraphosphate nucleotidohydrolase (rxn02020), EC 3.6.1.17
   H2O + XppppX -> XMP + XTP  (cytosol)

36. XTP pyrophosphohydrolase (rxn01962), EC 3.6.1.19
   H2O + XTP -> PPi + XMP  (cytosol)

37. 2'-Deoxyinosine-5'-triphosphate pyrophosphohydrolase (rxn02518), EC 3.6.1.19
   H2O + dITP -> PPi + dIMP  (cytosol)

38. 2',3'-Cyclic AMP 3'-nucleotidohydrolase (rxn02521), EC 3.1.4.16
   H2O + 2',3'-Cyclic AMP -> 3'-AMP  (cytosol)

39. 3'-Adenosine monophosphate phosphohydrolase (rxn01139), EC 3.1.3.6
   H2O + 3'-AMP -> Phosphate + H+ + Adenosine  (cytosol)

40. 1-(5'-Phosphoribosyl)-5-amino-4-imidazolecarboxamide:pyrophosphate (rxn03039), EC 2.4.2.7
   PRPP + 5-Amino-4-imidazolecarboxyamide -> PPi + AICAR  (cytosol)

41. 1-(5-Phosphoribosyl)-5-amino-4-carboxyimidazole:L-aspartate ligase (rxn03147), EC 6.3.2.6
   ATP + L-Aspartate + 5'-Phosphoribosyl-4-carboxy-5-aminoimidazole -> ADP + Phosphate + 2 H+ + SAICAR  (cytosol)

42. 2',3'-Cyclic GMP 3'-nucleotidohydrolase (rxn03483), EC 3.1.4.16
   H2O + 2',3'-Cyclic GMP -> Gp  (cytosol)

43. Guanosine 3'-phosphate phosphohydrolase (rxn01549), EC 3.1.3.6
   H2O + Gp -> Phosphate + H+ + Guanosine  (cytosol)

44. Ribonucleotide reductase: GDP (rxn05233), EC 1.17.4.1
   GDP + trdrd -> H2O + dGDP + trdox  (cytosol)

45. dATP:pyruvate O2-phosphotransferase (rxn01354), EC 2.7.1.40
   Phosphoenolpyruvate + dGDP -> Pyruvate + dGTP  (cytosol)

46. 2'-Deoxyguanosine 5'-triphosphate pyrophosphohydrolase (rxn01351), EC 3.6.1.19
   H2O + dGTP -> PPi + dGMP  (cytosol)

47. 2'-Deoxyguanosine 5'-monophosphate phosphohydrolase (rxn01445), EC 3.1.3.5, 3.1.3.5
   H2O + dGMP -> Phosphate + H+ + Deoxyguanosine  (cytosol)

48. Ribonucleotide reductase: GTP (rxn05234), EC 1.17.4.2
   GTP + trdrd -> H2O + dGTP + trdox  (cytosol)